MapMan bin: Protein homeostasis > ubiquitin-proteasome system > ubiquitin-fold protein conjugation > SUMO conjugation (sumoylation) > SUMO E3 ligase activities
Species: Dioscorea dumetorum
Database: MapMan bin assignment (PLAZA 5.0)
Identifier: 19.2.2.2.4
Parent bin: Protein homeostasis > ubiquitin-proteasome system > ubiquitin-fold protein conjugation > SUMO conjugation (sumoylation)
Child terms with annotated genes: Protein homeostasis > ubiquitin-proteasome system > ubiquitin-fold protein conjugation > SUMO conjugation (sumoylation) > SUMO E3 ligase activities > E3 ligase (SIZ1) (2); Protein homeostasis > ubiquitin-proteasome system > ubiquitin-fold protein conjugation > SUMO conjugation (sumoylation) > SUMO E3 ligase activities > E3 ligase (HPY2/NSE2) (1)

Protein homeostasis > ubiquitin-proteasome system > ubiquitin-fold protein conjugation > SUMO conjugation (sumoylation) > SUMO E3 ligase activities > E3 ligase (SIZ1) (2):
DDU059G0183, DDU256G0641

Protein homeostasis > ubiquitin-proteasome system > ubiquitin-fold protein conjugation > SUMO conjugation (sumoylation) > SUMO E3 ligase activities > E3 ligase (HPY2/NSE2) (1):
DDU314G0259
